One subsystem of Gut microbiome atlas model msp_0122, a genome-scale metabolic model of unclassified Bacteroides (metagenomic species pangenome msp_0122): 10 reactions.
The model file names no subsystems; reactions are grouped by the subsystem or pathway that their identifiers have in BiGG, VMH, KEGG or MetaCyc, so a group may be only a fragment of its pathway.

- 2-Oxoglutarate + L-Tyrosine ⇌ L-Glutamate + p-hydroxyphenylpyruvate in the cytosol. L-Tyrosine:2-oxoglutarate aminotransferase (EC 2.6.1.1, 2.6.1.1, 2.6.1.9, 2.6.1.5, 2.6.1.57, 2.6.1.9), no gene assigned.
- ATP + CoA + H+ + Succinylbenzoate → PPi + AMP + Succinylbenzoyl-CoA in the cytosol. O-Succinylbenzoate:CoA ligase (AMP-forming) (EC 6.2.1.26), no gene assigned.
- S-Adenosyl-L-methionine + 2-Octaprenyl-6-hydroxyphenol → S-Adenosyl-homocysteine + H+ + 2-Octaprenyl-6-methoxyphenol in the cytosol. 2-octaprenyl-6-hydroxyphenol methylase (EC 2.1.1.64), no gene assigned.
- S-Adenosyl-L-methionine + 2-Octaprenyl-3-methyl-5-hydroxy-6-methoxy-1,4-benzoquinone ⇌ S-Adenosyl-homocysteine + Ubiquinone-8 in the cytosol. 3-demethylubiquinone-9 3-o-methyltransferase (EC 2.1.1.64), no gene assigned.
- S-Adenosyl-L-methionine + 3-Polyprenylcatechol ⇌ S-Adenosyl-homocysteine + 2-Polyprenyl-6-methoxyphenol in the cytosol. S-adenosyl-L-methionine:3-polyprenylcatechol 1-O-methyltransferase (EC 2.1.1.-), no gene assigned.
- S-Adenosyl-L-methionine + 2-Octaprenyl-6-methoxy-1,4-benzoquinone → S-Adenosyl-homocysteine + H+ + 2-Octaprenyl-3-methyl-6-methoxy-1,4-benzoquinone in the cytosol. rxn03397 (EC 2.1.1.-), no gene assigned.
- 1-4-Dihydroxy-2-naphthoate + Phytyl diphosphate → CO2 + PPi + H+ + Demethylphylloquinone in the cytosol. rxn04673 (EC 2.5.1.-), no gene assigned.
- S-Adenosyl-L-methionine + Demethylphylloquinone → S-Adenosyl-homocysteine + H+ + Vitamin K1 in the cytosol. rxn04674 (EC 2.1.1.-), no gene assigned.
- S-Adenosyl-L-methionine + H+ + 2dmmq7 → S-Adenosyl-homocysteine + mql7 in the cytosol. s-adenosylmethione:2-demethylmenaquinol methyltransferase (EC 2.1.1.-), no gene assigned.
- 2-Oxoglutarate + H+ + Isochorismate → CO2 + 2-Succinyl-5-enolpyruvyl-6-hydroxy-3-cyclohexene-1-carboxylate in the cytosol. 2-succinyl-5-enolpyruvyl-6-hydroxy-3-cyclohexene-1-carboxylate (EC 2.2.1.9), no gene assigned.

Subsystem: Ubiquinone and other terpenoid-quinone biosynthesis